# C5-Branched dibasic acid metabolism - Geobacter metallireducens
KEGG pathway gme00660
Organism: Geobacter metallireducens (Prokaryotes > Bacteria > Thermodesulfobacteriota > Geobacter)
Projected from a reference pathway through KEGG orthologs, so not all of it need apply to this organism.
Class: Metabolism > Carbohydrate metabolism

Isoleucine biosynthesis, pyruvate => 2-oxobutanoate (module M00535, partly present)
Step 1: Pyruvate => (R)-2-Methylmalate. Reaction R07399. No gene is listed for this step.
Step 2: (R)-2-Methylmalate <=> 2-Methylmaleate. (R)-2-Methylmalate <=> 2-Methylmaleate + H2O (R03896, EC 4.2.1.35). Catalysed by 3-isopropylmalate/(R)-2-methylmalate dehydratase large subunit: leuC (Gmet_1268); 3-isopropylmalate/(R)-2-methylmalate dehydratase small subunit: leuD (Gmet_1269).
Step 3: 2-Methylmaleate <=> D-erythro-3-Methylmalate. 2-Methylmaleate + H2O <=> D-erythro-3-Methylmalate (R03898, EC 4.2.1.35). Catalysed by 3-isopropylmalate/(R)-2-methylmalate dehydratase large subunit: leuC; 3-isopropylmalate/(R)-2-methylmalate dehydratase small subunit: leuD.
Step 4: D-erythro-3-Methylmalate <=> 2-Oxobutanoate. 2-Oxobutanoate + CO2 + NADH + H+ <=> D-erythro-3-Methylmalate + NAD+ (R00994, EC 1.1.1.85). Catalysed by 3-isopropylmalate dehydrogenase: leuB (Gmet_0602).

Further reactions
Pyruvate => (S)-2-Acetolactate. (S)-2-Acetolactate + CO2 <=> 2 Pyruvate (R00226, EC 2.2.1.6). Catalysed by acetolactate synthase I/II/III large subunit: ilvB (Gmet_1260); acetolactate synthase I/III small subunit: ilvN (Gmet_1261).
Itaconate <=> Itaconyl-CoA. ATP + Itaconate + CoA <=> ADP + Orthophosphate + Itaconyl-CoA (R02404, EC 6.2.1.5). Catalysed by succinyl-CoA synthetase alpha subunit: sucD-1 (Gmet_0730), sucD-2 (Gmet_2068), sucD-3 (Gmet_2260); succinyl-CoA synthetase beta subunit: sucC-1 (Gmet_0729), sucC-2 (Gmet_2069), sucC-3 (Gmet_2261).
